AMP biosynthesis via salvage pathway in Dyadobacter flavalbus

Class: Purine metabolism. Proteins placed by automatic annotation (unreviewed entries).

Sub-pathway: AMP from ADP
Step 1 of 1: adenylate kinase (EC 2.7.4.3). Genes: adk (FEM33_06525, A0A5M8QVC2)
  AMP + ATP = 2 ADP [RHEA:12973]
